Organism: Anisakis simplex. Proteins placed by automatic annotation (unreviewed entries).

Sub-pathway: alpha-D-mannose 1-phosphate from D-fructose 6-phosphate
Step 1 of 2: mannose-6-phosphate isomerase (EC 5.3.1.8). Genes: ASIM_LOCUS10323 (A0A0M3JS38), ASIM_LOCUS16014 (A0A0M3K6L6)
  D-mannose 6-phosphate = D-fructose 6-phosphate [RHEA:12356]
Step 2 of 2: phosphomannomutase (EC 5.4.2.8). Genes: ASIM_LOCUS1068 (A0A0M3J0Y5), ASIM_LOCUS1126 (A0A0M3J144), ASIM_LOCUS2743 (A0A3P6NWB5)
  alpha-D-mannose 1-phosphate = D-mannose 6-phosphate [RHEA:11140]

Not placed at a step:
Other members. Genes: ASIM_LOCUS9668 (A0A0M3JQI3), ASIM_LOCUS12870 (A0A0M3JYC9)

Pathway: GDP-alpha-D-mannose biosynthesis (nucleotide-sugar biosynthesis) in Anisakis simplex.
